UMP biosynthesis via de novo pathway in Geobacter anodireducens

Class: Pyrimidine metabolism. Proteins placed by automatic annotation (unreviewed entries).

Sub-pathway: (S)-dihydroorotate from bicarbonate
Step 1 of 3: carbamoyl-phosphate synthase (glutamine-hydrolyzing) (EC 6.3.5.5); glutaminase (EC 3.5.1.2). Genes: carA (SE37_08715, A0A0C1U4L6)
  hydrogencarbonate + L-glutamine + 2 ATP + H2O = carbamoyl phosphate + L-glutamate + 2 ADP + phosphate + 2 H(+) [RHEA:18633]
  L-glutamine + H2O = L-glutamate + NH4(+) [RHEA:15889]
Step 1 of 3: carbamoyl-phosphate synthase (glutamine-hydrolyzing) (EC 6.3.5.5); carbamoyl-phosphate synthase (ammonia) (EC 6.3.4.16). Genes: carB (SE37_07320, A0A0C1QPC8), carB (SE37_08700, A0A0C1QPW1)
  hydrogencarbonate + L-glutamine + 2 ATP + H2O = carbamoyl phosphate + L-glutamate + 2 ADP + phosphate + 2 H(+) [RHEA:18633]
  hydrogencarbonate + NH4(+) + 2 ATP = carbamoyl phosphate + 2 ADP + phosphate + 2 H(+) [RHEA:18029]
Step 2 of 3: aspartate carbamoyltransferase (EC 2.1.3.2). Genes: pyrB (SE37_08725, A0A0C1QPW3)
  carbamoyl phosphate + L-aspartate = N-carbamoyl-L-aspartate + phosphate + H(+) [RHEA:20013]
Step 3 of 3: dihydroorotase (EC 3.5.2.3). Genes: pyrC (SE37_08720, A0A0C1QWX7)
  (S)-dihydroorotate + H2O = N-carbamoyl-L-aspartate + H(+) [RHEA:24296]

Sub-pathway: UMP from orotate
Step 1 of 2: orotate phosphoribosyltransferase (EC 2.4.2.10). Genes: pyrE (SE37_06985, A0A0C1TSV1)
  orotidine 5'-phosphate + diphosphate = orotate + 5-phospho-alpha-D-ribose 1-diphosphate [RHEA:10380]
Step 2 of 2: orotidine-5'-phosphate decarboxylase (EC 4.1.1.23). Genes: pyrF (SE37_07880, A0A0C1U457)
  orotidine 5'-phosphate + H(+) = UMP + CO2 [RHEA:11596]

Not placed at a step:
Member. Genes: pyrD (SE37_05930, A0A0C1QVI8)
  (S)-dihydroorotate + A = orotate + AH2 [RHEA:18073]
Other members. Genes: pyrK (SE37_05925, A0A0C1U328)
